Rtn1
Organism: Mus musculus (translated from human by orthology)
Identifier: Q8K0T0
Protein name: Reticulon-1

Regulation collected from pathway and interaction resources:
Signalling regulators without a cited paper, each acts on Rtn1: Fgfr1 [PhosphoPoint]
Binding partners, no direction known: Bcl2l1 [HPRD, SPIKE; PMID 11126360, 16189514]; Fhip1b [HPRD, SPIKE; PMID 16189514, 17145710]; Plekhf2 [HPRD, SPIKE; PMID 16189514]; Ugcg [HPRD, SPIKE; PMID 12873973, 16189514]